# Riboflavin metabolism - Enterococcus raffinosus
KEGG pathway eraf00740
Organism: Enterococcus raffinosus (Prokaryotes > Bacteria > Bacilli > Enterococcus)
The steps and any description are KEGG's general ones. This genome's genes are matched to them by orthology.
Class: Metabolism > Metabolism of cofactors and vitamins

## Reactions
* 5-Amino-6-(5'-phospho-D-ribitylamino)uracil => 5-Amino-6-(1-D-ribitylamino)uracil. 5-Amino-6-(5'-phospho-D-ribitylamino)uracil + H2O <=> 5-Amino-6-(1-D-ribitylamino)uracil + Orthophosphate (R07280, EC 3.1.3.104). Catalysed by 5-amino-6-(5-phospho-D-ribitylamino)uracil phosphatase: J9537_08815.
* Riboflavin => FMN. ATP + Riboflavin <=> ADP + FMN (R00549, EC 2.7.1.26). Catalysed by riboflavin kinase / FMN adenylyltransferase: ribF (J9537_09460).
* FMN => FAD. ATP + FMN <=> Diphosphate + FAD (R00161, EC 2.7.7.2). Catalysed by riboflavin kinase / FMN adenylyltransferase: ribF.
* FMN => Reduced FMN. Reduced FMN + NAD+ <=> FMN + NADH + H+ (R05705, EC 1.5.1.39). Catalysed by FMN reductase [NAD(P)H]: J9537_08145.
* FMN => Reduced FMN. Reduced FMN + NADP+ <=> FMN + NADPH + H+ (R05706, EC 1.5.1.39). Catalysed by FMN reductase [NAD(P)H]: J9537_08145.
* Dimethylallyl diphosphate => Dimethylallyl phosphate. Dimethylallyl diphosphate + H2O <=> Dimethylallyl phosphate + Orthophosphate (R12896, EC 3.6.1.-). Catalysed by ADP-ribose diphosphatase: J9537_12740.
* Prenol => Dimethylallyl phosphate. Prenol + ATP <=> Dimethylallyl phosphate + ADP (R12897, EC 2.7.1.-). Catalysed by hydroxyethylthiazole kinase: J9537_14365.
